Glycosaminoglycan biosynthesis - heparan sulfate / heparin in Brugia malayi
Subsystem of Path2Models BMID000000141115, a genome-scale metabolic model of Brugia malayi. It holds 8 reactions and 6 genes.
The model assigns no subsystems; reactions are grouped by the KEGG pathway of their KEGG reaction, so a group may be only a fragment of its pathway. Arrows are two-way because the pipeline did not curate directions.

reaction | equation | compartment | EC | gene rule | PMID
MNXR59976_i | UDP + MNXM9333 <=> alpha-N-Acetyl-D-glucosaminyl-(1->4)-beta-D-glucuronosyl-(1->3)-beta-D-galactosyl-(1->3)-beta-D-galactosyl-(1->4)-beta-D-xylosylproteoglycan + UDP-alpha-D-glucuronate(3-) | intracellular | 2.4.1.225 | Bma-rib-2 [Bm1_15685] or Bma-rib-1 [Bm1_26565] | -
UDP-N-acetyl-D-glucosamine:beta-D-glucuronosyl-(1->3)-beta-D-galactosyl-(1->3)-beta-D-galactosyl-(1->4)-beta-D-xylosyl-proteoglycan | H(+) + UDP + alpha-N-Acetyl-D-glucosaminyl-(1->4)-beta-D-glucuronosyl-(1->3)-beta-D-galactosyl-(1->3)-beta-D-galactosyl-(1->4)-beta-D-xylosylproteoglycan <=> UDP-N-acetyl-alpha-D-glucosamine(2-) + 3-beta-D-Glucuronosyl-3-beta-D-galactosyl-4-beta-D-galactosyl-O-beta-D-xylosylprotein | intracellular | 2.4.1.223 | Bm4732 [Bm1_27215] | -
UDPglucuronate:3-beta-D-galactosyl-4-beta-D-galactosyl-O-beta-D-xylosylprotein D-glucuronosyltransferase | UDP + 3-beta-D-Glucuronosyl-3-beta-D-galactosyl-4-beta-D-galactosyl-O-beta-D-xylosylprotein <=> 3-beta-D-Galactosyl-4-beta-D-galactosyl-O-beta-D-xylosylprotein + UDP-alpha-D-glucuronate(3-) | intracellular | 2.4.1.135 | Bma-sqv-8 [Bm1_42955] | -
MNXR59969_i | UDP + 3-beta-D-Galactosyl-4-beta-D-galactosyl-O-beta-D-xylosylprotein <=> UDP-alpha-D-galactose + MNXM9277 | intracellular | 2.4.1.134 | Bma-sqv-2 [Bm1_42600] | -
MNXR59968_i | UDP + MNXM9277 <=> UDP-alpha-D-galactose + D-Xylosylprotein | intracellular | 2.4.1.133 | Bma-sqv-3 [Bm1_44360] | -
MNXR61388_i | UDP + MNXM97345 <=> MNXM13392 + UDP-alpha-D-glucuronate(3-) | intracellular | 2.4.1.225 | Bma-rib-2 [Bm1_15685] or Bma-rib-1 [Bm1_26565] | -
MNXR59977_i | UDP-N-acetyl-alpha-D-glucosamine(2-) + MNXM9333 <=> MNXM13392 + UDP | intracellular | 2.4.1.224 | Bm4732 [Bm1_27215] | -
MNXR61389_i | UDP + MNXM97623 <=> UDP-N-acetyl-alpha-D-glucosamine(2-) + MNXM97345 | intracellular | 2.4.1.224 | Bma-rib-2 [Bm1_15685] or Bma-rib-1 [Bm1_26565] | -